Pathway: Glycolysis / Gluconeogenesis - Alteromonas marina
KEGG pathway amab00010
Organism: Alteromonas marina (Prokaryotes > Bacteria > other Gammaproteobacteria > Alteromonas)
Derived from the reference map by orthology, which does not show that the pathway is active here.
Only part of this genome's gene assignments is listed here.
Class: Metabolism > Carbohydrate metabolism

[Glycolysis (Embden-Meyerhof pathway), glucose => pyruvate (module M00001, complete in this genome)]
Step 1: alpha-D-Glucose => alpha-D-Glucose 6-phosphate. ATP + alpha-D-Glucose <=> ADP + alpha-D-Glucose 6-phosphate (R01786, EC 2.7.1.2). Catalysed by glucokinase: ACI7YQ_11550.
Step 2: alpha-D-Glucose 6-phosphate <=> D-Fructose 6-phosphate (R13199, EC 5.3.1.9). Catalysed by glucose-6-phosphate isomerase: pgi (ACI7YQ_14795).
Step 3: D-Fructose 6-phosphate => D-Fructose 1,6-bisphosphate. ATP + D-Fructose 6-phosphate <=> ADP + D-Fructose 1,6-bisphosphate (R00756, EC 2.7.1.11). Catalysed by 6-phosphofructokinase 1: ACI7YQ_09485.
Step 4: D-Fructose 1,6-bisphosphate <=> Glycerone phosphate + D-Glyceraldehyde 3-phosphate (R01068, EC 4.1.2.13). Catalysed by fructose-bisphosphate aldolase, class I: ACI7YQ_03805.
Step 5: Glycerone phosphate <=> D-Glyceraldehyde 3-phosphate. D-Glyceraldehyde 3-phosphate <=> Glycerone phosphate (R01015, EC 5.3.1.1). Catalysed by triosephosphate isomerase (TIM): tpiA (ACI7YQ_08845).
Step 6: D-Glyceraldehyde 3-phosphate <=> 3-Phospho-D-glyceroyl phosphate. D-Glyceraldehyde 3-phosphate + Orthophosphate + NAD+ <=> 3-Phospho-D-glyceroyl phosphate + NADH + H+ (R01061, EC 1.2.1.12). Catalysed by glyceraldehyde 3-phosphate dehydrogenase (phosphorylating): ACI7YQ_11500, gap (ACI7YQ_11535).
Step 7: 3-Phospho-D-glyceroyl phosphate <=> 3-Phospho-D-glycerate. ATP + 3-Phospho-D-glycerate <=> ADP + 3-Phospho-D-glyceroyl phosphate (R01512, EC 2.7.2.3). Catalysed by phosphoglycerate kinase: ACI7YQ_03800.
Step 8: 3-Phospho-D-glycerate <=> 2-Phospho-D-glycerate. 2-Phospho-D-glycerate <=> 3-Phospho-D-glycerate (R01518, EC 5.4.2.11). Catalysed by 2,3-bisphosphoglycerate-dependent phosphoglycerate mutase: gpmA (ACI7YQ_01620).
Step 9: 2-Phospho-D-glycerate <=> Phosphoenolpyruvate. 2-Phospho-D-glycerate <=> Phosphoenolpyruvate + H2O (R00658, EC 4.2.1.11). Catalysed by enolase 1/2/3: eno (ACI7YQ_04270).
Step 10: Phosphoenolpyruvate => Pyruvate. ATP + Pyruvate <=> ADP + Phosphoenolpyruvate (R00200, EC 2.7.1.40). Catalysed by pyruvate kinase: pyk (ACI7YQ_11575).

[Gluconeogenesis, oxaloacetate => fructose-6P (module M00003, complete in this genome)]
Step 1: Oxaloacetate => Phosphoenolpyruvate. ATP + Oxaloacetate <=> ADP + Phosphoenolpyruvate + CO2 (R00341, EC 4.1.1.49). Catalysed by phosphoenolpyruvate carboxykinase (ATP): ACI7YQ_18730.
Step 2: Phosphoenolpyruvate <=> 2-Phospho-D-glycerate. Reaction R00658 (eno), as in step 9 of module M00001.
Step 3: 2-Phospho-D-glycerate <=> 3-Phospho-D-glycerate. Reaction R01518 (gpmA), as in step 8 of module M00001.
Step 4: 3-Phospho-D-glycerate <=> 3-Phospho-D-glyceroyl phosphate. Reaction R01512 (ACI7YQ_03800), as in step 7 of module M00001.
Step 5: 3-Phospho-D-glyceroyl phosphate <=> D-Glyceraldehyde 3-phosphate. Reaction R01061 (ACI7YQ_11500, gap), as in step 6 of module M00001.
Step 6: D-Glyceraldehyde 3-phosphate <=> Glycerone phosphate. Reaction R01015 (tpiA), as in step 5 of module M00001.
Step 7: Glycerone phosphate + D-Glyceraldehyde 3-phosphate <=> D-Fructose 1,6-bisphosphate. Reaction R01068 (ACI7YQ_03805), as in step 4 of module M00001.
Step 8: D-Fructose 1,6-bisphosphate => D-Fructose 6-phosphate. D-Fructose 1,6-bisphosphate + H2O <=> D-Fructose 6-phosphate + Orthophosphate (R00762, EC 3.1.3.11). Catalysed by fructose-1,6-bisphosphatase I: ACI7YQ_01035.

[Pyruvate oxidation, pyruvate => acetyl-CoA (module M00307, complete in this genome)]
Step 1: Pyruvate + Thiamin diphosphate => 2-(alpha-Hydroxyethyl)thiamine diphosphate. Pyruvate + Thiamin diphosphate <=> 2-(alpha-Hydroxyethyl)thiamine diphosphate + CO2 (R00014, EC 1.2.4.1). Catalysed by pyruvate dehydrogenase E1 component: aceE (ACI7YQ_14400).
Step 2: 2-(alpha-Hydroxyethyl)thiamine diphosphate + Enzyme N6-(lipoyl)lysine <=> [Dihydrolipoyllysine-residue acetyltransferase] S-acetyldihydrolipoyllysine + Thiamin diphosphate (R03270, EC 1.2.4.1). Catalysed by pyruvate dehydrogenase E1 component: aceE.
Step 3: [Dihydrolipoyllysine-residue acetyltransferase] S-acetyldihydrolipoyllysine <=> Acetyl-CoA + Enzyme N6-(dihydrolipoyl)lysine. Acetyl-CoA + Enzyme N6-(dihydrolipoyl)lysine <=> CoA + [Dihydrolipoyllysine-residue acetyltransferase] S-acetyldihydrolipoyllysine (R02569, EC 2.3.1.12). Catalysed by pyruvate dehydrogenase E2 component (dihydrolipoyllysine-residue acetyltransferase): aceF (ACI7YQ_14395).
* Alternative to steps 1-3: Pyruvate => Acetyl-CoA. Pyruvate + CoA + NAD+ <=> Acetyl-CoA + CO2 + NADH + H+ (R00209, EC 1.2.1.104). Catalysed by pyruvate dehydrogenase E1 component: aceE; dihydrolipoyl dehydrogenase: lpdA (ACI7YQ_14390); pyruvate dehydrogenase E2 component (dihydrolipoyllysine-residue acetyltransferase): aceF.
Step 4: Enzyme N6-(dihydrolipoyl)lysine <=> Enzyme N6-(lipoyl)lysine. Enzyme N6-(dihydrolipoyl)lysine + NAD+ <=> Enzyme N6-(lipoyl)lysine + NADH + H+ (R07618, EC 1.8.1.4). Catalysed by dihydrolipoyl dehydrogenase: lpdA.

[Further reactions]
* alpha-D-Glucose <=> beta-D-Glucose (R01602, EC 5.1.3.3). Catalysed by aldose 1-epimerase: ACI7YQ_01100.
* beta-D-Glucose => beta-D-Glucose 6-phosphate. ATP + beta-D-Glucose <=> ADP + beta-D-Glucose 6-phosphate (R01600, EC 2.7.1.2). Catalysed by glucokinase: ACI7YQ_11550.
* alpha-D-Glucose 6-phosphate <=> beta-D-Glucose 6-phosphate (R02739, EC 5.1.3.15, 5.3.1.9). Catalysed by glucose-6-phosphate 1-epimerase: ACI7YQ_11540; glucose-6-phosphate isomerase: pgi.
* alpha-D-Glucose 6-phosphate <=> beta-D-Fructose 6-phosphate (R02740, EC 5.3.1.9). Catalysed by glucose-6-phosphate isomerase: pgi.
* Pyruvate <=> Phosphoenolpyruvate. ATP + Pyruvate + H2O <=> AMP + Phosphoenolpyruvate + Orthophosphate (R00199, EC 2.7.9.2). Catalysed by pyruvate, water dikinase: ppsA (ACI7YQ_08595).
* Acetate => Acetyl-CoA. ATP + Acetate + CoA <=> AMP + Diphosphate + Acetyl-CoA (R00235, EC 6.2.1.1). Catalysed by acetyl-CoA synthetase: acs (ACI7YQ_16505).
* Acetaldehyde <=> Acetate. Acetaldehyde + NAD+ + H2O <=> Acetate + NADH + H+ (R00710, EC 1.2.1.3). Catalysed by aldehyde dehydrogenase (NAD+): ACI7YQ_02305.
* Ethanol <=> Acetaldehyde. Ethanol + NADP+ <=> Acetaldehyde + NADPH + H+ (R00746, EC 1.1.1.2). Catalysed by alcohol/geraniol dehydrogenase (NADP+): ACI7YQ_07035.
* Ethanol <=> Acetaldehyde. Ethanol + NAD+ <=> Acetaldehyde + NADH + H+ (R00754, EC 1.1.1.1). Catalysed by S-(hydroxymethyl)glutathione dehydrogenase / alcohol dehydrogenase: ACI7YQ_14835.
* D-Glucose 1-phosphate <=> alpha-D-Glucose 6-phosphate (R00959, EC 5.4.2.2). Catalysed by phosphoglucomutase: pgm (ACI7YQ_07165).

[Modules complete in this genome]
* Glycolysis, core module involving three-carbon compounds (M00002)
* Gluconeogenesis, oxaloacetate => fructose-6P (M00003)
* Glycolysis (Embden-Meyerhof pathway), glucose => pyruvate (M00001)
* Pyruvate oxidation, pyruvate => acetyl-CoA (M00307)
